Organism: Hippolais icterina. Proteins placed by automatic annotation (unreviewed entries).

Member: galactosylceramidase (EC 3.2.1.46); glucosylceramidase (EC 3.2.1.45). Genes: Gba_1 (HIPICT_R03270, A0A7L2LI73)
  a beta-D-galactosyl-(1<->1')-N-acylsphing-4-enine + H2O = D-galactose + an N-acylsphing-4-enine [RHEA:14297]
  cholesteryl 3-beta-D-glucoside + H2O = cholesterol + D-glucose [RHEA:11956]
  a beta-D-glucosyl-(1<->1')-N-acylsphing-4-enine + H2O = an N-acylsphing-4-enine + D-glucose [RHEA:13269]
  a beta-D-galactosyl-(1<->1')-N-acylsphing-4-enine + cholesterol = cholesteryl 3-beta-D-galactoside + an N-acylsphing-4-enine [RHEA:70235]
  1-(beta-D-galactosyl)-N-dodecanoylsphing-4-enine + cholesterol = cholesteryl 3-beta-D-galactoside + N-dodecanoylsphing-4-enine [RHEA:70255]
  a beta-D-glucosyl-(1<->1')-N-acylsphing-4-enine + cholesterol = cholesteryl 3-beta-D-glucoside + an N-acylsphing-4-enine [RHEA:58264]
  beta-D-glucosyl-N-(9Z-octadecenoyl)-sphing-4E-enine + cholesterol = N-(9Z-octadecenoyl)-sphing-4-enine + cholesteryl 3-beta-D-glucoside [RHEA:58324]
  beta-D-glucosyl-(1<->1)-N-octadecanoylsphing-4-enine + cholesterol = cholesteryl 3-beta-D-glucoside + N-octadecanoylsphing-4-enine [RHEA:70311]
  beta-D-glucosyl-N-dodecanoylsphing-4-enine + cholesterol = N-dodecanoylsphing-4-enine + cholesteryl 3-beta-D-glucoside [RHEA:70307]
  a beta-D-xylosyl-(1<->1')-N-acylsphing-4-enine + cholesterol = cholesteryl 3-beta-D-xyloside + an N-acylsphing-4-enine [RHEA:70239]
  beta-D-xylosyl-(1<->1')-N-(9Z-octadecenoyl)-sphing-4-enine + cholesterol = cholesteryl 3-beta-D-xyloside + N-(9Z-octadecenoyl)-sphing-4-enine [RHEA:70251]
  beta-D-glucosyl-N-octanoylsphing-4E-enine + cholesterol = N-octanoylsphing-4-enine + cholesteryl 3-beta-D-glucoside [RHEA:70303]
  beta-D-glucosyl-(1<->1')-N-(15Z-tetracosenoyl)-sphing-4-enine + cholesterol = N-(15Z-tetracosenoyl)-sphing-4-enine + cholesteryl 3-beta-D-glucoside [RHEA:70315]
Member: adrenodoxin-NADP(+) reductase (EC 1.18.1.6). Genes: Fdxr (HIPICT_R13056, A0A7L2LDM5)
  2 reduced [adrenodoxin] + NADP(+) + H(+) = 2 oxidized [adrenodoxin] + NADPH [RHEA:42312]
Member: galactosylceramidase (EC 3.2.1.46); glucosylceramidase (EC 3.2.1.45). Genes: Gba_0 (HIPICT_R03269, A0A7L2LI67)
  beta-D-glucosyl-N-(9Z-octadecenoyl)-sphing-4E-enine + cholesterol = N-(9Z-octadecenoyl)-sphing-4-enine + cholesteryl 3-beta-D-glucoside [RHEA:58324]
  cholesteryl 3-beta-D-glucoside + H2O = cholesterol + D-glucose [RHEA:11956]
  a beta-D-galactosyl-(1<->1')-N-acylsphing-4-enine + H2O = D-galactose + an N-acylsphing-4-enine [RHEA:14297]
  a beta-D-glucosyl-(1<->1')-N-acylsphing-4-enine + cholesterol = cholesteryl 3-beta-D-glucoside + an N-acylsphing-4-enine [RHEA:58264]
  a beta-D-glucosyl-(1<->1')-N-acylsphing-4-enine + H2O = an N-acylsphing-4-enine + D-glucose [RHEA:13269]
  a beta-D-galactosyl-(1<->1')-N-acylsphing-4-enine + cholesterol = cholesteryl 3-beta-D-galactoside + an N-acylsphing-4-enine [RHEA:70235]
  1-(beta-D-galactosyl)-N-dodecanoylsphing-4-enine + cholesterol = cholesteryl 3-beta-D-galactoside + N-dodecanoylsphing-4-enine [RHEA:70255]
  beta-D-glucosyl-N-dodecanoylsphing-4-enine + cholesterol = N-dodecanoylsphing-4-enine + cholesteryl 3-beta-D-glucoside [RHEA:70307]
  a beta-D-xylosyl-(1<->1')-N-acylsphing-4-enine + cholesterol = cholesteryl 3-beta-D-xyloside + an N-acylsphing-4-enine [RHEA:70239]
  beta-D-glucosyl-N-octanoylsphing-4E-enine + cholesterol = N-octanoylsphing-4-enine + cholesteryl 3-beta-D-glucoside [RHEA:70303]
  beta-D-glucosyl-(1<->1')-N-(15Z-tetracosenoyl)-sphing-4-enine + cholesterol = N-(15Z-tetracosenoyl)-sphing-4-enine + cholesteryl 3-beta-D-glucoside [RHEA:70315]
  beta-D-xylosyl-(1<->1')-N-(9Z-octadecenoyl)-sphing-4-enine + cholesterol = cholesteryl 3-beta-D-xyloside + N-(9Z-octadecenoyl)-sphing-4-enine [RHEA:70251]
  beta-D-glucosyl-(1<->1)-N-octadecanoylsphing-4-enine + cholesterol = cholesteryl 3-beta-D-glucoside + N-octadecanoylsphing-4-enine [RHEA:70311]
Member: glucosylceramidase (EC 3.2.1.45); galactosylceramidase (EC 3.2.1.46). Genes: Gba_2 (HIPICT_R03275, A0A7L2LJG6)
  beta-D-glucosyl-N-(9Z-octadecenoyl)-sphing-4E-enine + cholesterol = N-(9Z-octadecenoyl)-sphing-4-enine + cholesteryl 3-beta-D-glucoside [RHEA:58324]
  1-(beta-D-galactosyl)-N-dodecanoylsphing-4-enine + cholesterol = cholesteryl 3-beta-D-galactoside + N-dodecanoylsphing-4-enine [RHEA:70255]
  a beta-D-galactosyl-(1<->1')-N-acylsphing-4-enine + cholesterol = cholesteryl 3-beta-D-galactoside + an N-acylsphing-4-enine [RHEA:70235]
  a beta-D-glucosyl-(1<->1')-N-acylsphing-4-enine + H2O = an N-acylsphing-4-enine + D-glucose [RHEA:13269]
  a beta-D-glucosyl-(1<->1')-N-acylsphing-4-enine + cholesterol = cholesteryl 3-beta-D-glucoside + an N-acylsphing-4-enine [RHEA:58264]
  a beta-D-galactosyl-(1<->1')-N-acylsphing-4-enine + H2O = D-galactose + an N-acylsphing-4-enine [RHEA:14297]
  cholesteryl 3-beta-D-glucoside + H2O = cholesterol + D-glucose [RHEA:11956]
  beta-D-glucosyl-N-dodecanoylsphing-4-enine + cholesterol = N-dodecanoylsphing-4-enine + cholesteryl 3-beta-D-glucoside [RHEA:70307]
  beta-D-glucosyl-(1<->1)-N-octadecanoylsphing-4-enine + cholesterol = cholesteryl 3-beta-D-glucoside + N-octadecanoylsphing-4-enine [RHEA:70311]
  beta-D-xylosyl-(1<->1')-N-(9Z-octadecenoyl)-sphing-4-enine + cholesterol = cholesteryl 3-beta-D-xyloside + N-(9Z-octadecenoyl)-sphing-4-enine [RHEA:70251]
  a beta-D-xylosyl-(1<->1')-N-acylsphing-4-enine + cholesterol = cholesteryl 3-beta-D-xyloside + an N-acylsphing-4-enine [RHEA:70239]
  beta-D-glucosyl-N-octanoylsphing-4E-enine + cholesterol = N-octanoylsphing-4-enine + cholesteryl 3-beta-D-glucoside [RHEA:70303]
  beta-D-glucosyl-(1<->1')-N-(15Z-tetracosenoyl)-sphing-4-enine + cholesterol = N-(15Z-tetracosenoyl)-sphing-4-enine + cholesteryl 3-beta-D-glucoside [RHEA:70315]
Member: galactosylceramidase (EC 3.2.1.46); glucosylceramidase (EC 3.2.1.45). Genes: Gba_4 (HIPICT_R03277, A0A7L2LIC1)
  a beta-D-galactosyl-(1<->1')-N-acylsphing-4-enine + cholesterol = cholesteryl 3-beta-D-galactoside + an N-acylsphing-4-enine [RHEA:70235]
  a beta-D-galactosyl-(1<->1')-N-acylsphing-4-enine + H2O = D-galactose + an N-acylsphing-4-enine [RHEA:14297]
  cholesteryl 3-beta-D-glucoside + H2O = cholesterol + D-glucose [RHEA:11956]
  a beta-D-glucosyl-(1<->1')-N-acylsphing-4-enine + H2O = an N-acylsphing-4-enine + D-glucose [RHEA:13269]
  a beta-D-glucosyl-(1<->1')-N-acylsphing-4-enine + cholesterol = cholesteryl 3-beta-D-glucoside + an N-acylsphing-4-enine [RHEA:58264]
  1-(beta-D-galactosyl)-N-dodecanoylsphing-4-enine + cholesterol = cholesteryl 3-beta-D-galactoside + N-dodecanoylsphing-4-enine [RHEA:70255]
  beta-D-glucosyl-N-(9Z-octadecenoyl)-sphing-4E-enine + cholesterol = N-(9Z-octadecenoyl)-sphing-4-enine + cholesteryl 3-beta-D-glucoside [RHEA:58324]
  beta-D-glucosyl-(1<->1)-N-octadecanoylsphing-4-enine + cholesterol = cholesteryl 3-beta-D-glucoside + N-octadecanoylsphing-4-enine [RHEA:70311]
  beta-D-xylosyl-(1<->1')-N-(9Z-octadecenoyl)-sphing-4-enine + cholesterol = cholesteryl 3-beta-D-xyloside + N-(9Z-octadecenoyl)-sphing-4-enine [RHEA:70251]
  beta-D-glucosyl-N-octanoylsphing-4E-enine + cholesterol = N-octanoylsphing-4-enine + cholesteryl 3-beta-D-glucoside [RHEA:70303]
  beta-D-glucosyl-(1<->1')-N-(15Z-tetracosenoyl)-sphing-4-enine + cholesterol = N-(15Z-tetracosenoyl)-sphing-4-enine + cholesteryl 3-beta-D-glucoside [RHEA:70315]
  beta-D-glucosyl-N-dodecanoylsphing-4-enine + cholesterol = N-dodecanoylsphing-4-enine + cholesteryl 3-beta-D-glucoside [RHEA:70307]
  a beta-D-xylosyl-(1<->1')-N-acylsphing-4-enine + cholesterol = cholesteryl 3-beta-D-xyloside + an N-acylsphing-4-enine [RHEA:70239]
Member: galactosylceramidase (EC 3.2.1.46); glucosylceramidase (EC 3.2.1.45). Genes: Gba_3 (HIPICT_R03276, A0A7L2LJY5)
  1-(beta-D-galactosyl)-N-dodecanoylsphing-4-enine + cholesterol = cholesteryl 3-beta-D-galactoside + N-dodecanoylsphing-4-enine [RHEA:70255]
  a beta-D-galactosyl-(1<->1')-N-acylsphing-4-enine + cholesterol = cholesteryl 3-beta-D-galactoside + an N-acylsphing-4-enine [RHEA:70235]
  beta-D-glucosyl-N-(9Z-octadecenoyl)-sphing-4E-enine + cholesterol = N-(9Z-octadecenoyl)-sphing-4-enine + cholesteryl 3-beta-D-glucoside [RHEA:58324]
  a beta-D-galactosyl-(1<->1')-N-acylsphing-4-enine + H2O = D-galactose + an N-acylsphing-4-enine [RHEA:14297]
  a beta-D-glucosyl-(1<->1')-N-acylsphing-4-enine + H2O = an N-acylsphing-4-enine + D-glucose [RHEA:13269]
  cholesteryl 3-beta-D-glucoside + H2O = cholesterol + D-glucose [RHEA:11956]
  a beta-D-glucosyl-(1<->1')-N-acylsphing-4-enine + cholesterol = cholesteryl 3-beta-D-glucoside + an N-acylsphing-4-enine [RHEA:58264]
  beta-D-xylosyl-(1<->1')-N-(9Z-octadecenoyl)-sphing-4-enine + cholesterol = cholesteryl 3-beta-D-xyloside + N-(9Z-octadecenoyl)-sphing-4-enine [RHEA:70251]
  beta-D-glucosyl-(1<->1)-N-octadecanoylsphing-4-enine + cholesterol = cholesteryl 3-beta-D-glucoside + N-octadecanoylsphing-4-enine [RHEA:70311]
  beta-D-glucosyl-N-octanoylsphing-4E-enine + cholesterol = N-octanoylsphing-4-enine + cholesteryl 3-beta-D-glucoside [RHEA:70303]
  beta-D-glucosyl-(1<->1')-N-(15Z-tetracosenoyl)-sphing-4-enine + cholesterol = N-(15Z-tetracosenoyl)-sphing-4-enine + cholesteryl 3-beta-D-glucoside [RHEA:70315]
  beta-D-glucosyl-N-dodecanoylsphing-4-enine + cholesterol = N-dodecanoylsphing-4-enine + cholesteryl 3-beta-D-glucoside [RHEA:70307]
  a beta-D-xylosyl-(1<->1')-N-acylsphing-4-enine + cholesterol = cholesteryl 3-beta-D-xyloside + an N-acylsphing-4-enine [RHEA:70239]
Other members. Genes: Star (HIPICT_R09053, A0A7L2LSU6)

Pathway: cholesterol metabolism (steroid metabolism) in Hippolais icterina.
